Pathway: Lysosome - Nonomuraea phyllanthi
KEGG pathway now04142
Organism: Nonomuraea phyllanthi (Prokaryotes > Bacteria > Actinomycetota > Nonomuraea)
Derived from the reference map by orthology, which does not show that the pathway is active here.
Class: Cellular Processes > Transport and catabolism

Lysosomes are membrane-delimited organelles in animal cells serving as the cell's main digestive compartment to which all sorts of macromolecules are delivered for degradation. They contain more than 40 hydrolases in an acidic environment (pH of about 5). After synthesis in the ER, lysosomal enzymes are decorated with mannose-6-phosphate residues, which are recognized by mannose-6-phosphate receptors in the trans-Golgi network. They are packaged into clathrin-coated vesicles and are transported to late endosomes. Substances for digestion are acquired by the lysosomes via a series of processes including endocytosis, phagocytosis, and autophagy.

## Genes
  GBF35_12415: hypothetical protein [K01201; EC 3.2.1.45]
  GBF35_12745: alpha-L-fucosidase [K01206; EC 3.2.1.51]
  GBF35_26915: alpha-L-fucosidase [K01206; EC 3.2.1.51]
  GBF35_27780: family 20 glycosylhydrolase [K12373; EC 3.2.1.52]
  GBF35_34270: family 20 glycosylhydrolase [K12373; EC 3.2.1.52]
  GBF35_48160: family 20 glycosylhydrolase [K12373; EC 3.2.1.52]
  GBF35_01005: hypothetical protein [K01192; EC 3.2.1.25]
  GBF35_32855: glycoside hydrolase family 2 protein [K01192; EC 3.2.1.25]
  GBF35_35380: hypothetical protein [K01197; EC 3.2.1.35]
  GBF35_30840: sulfatase-like hydrolase/transferase [K01137; EC 3.1.6.14]
  GBF35_39565: sulfatase-like hydrolase/transferase [K01137; EC 3.1.6.14]
  GBF35_30865: sulfatase-like hydrolase/transferase [K01565; EC 3.10.1.1]
  GBF35_21680: SUMF1/EgtB/PvdO family nonheme iron enzyme [K13444; EC 1.8.3.7]
